# Biosynthesis of various plant secondary metabolites - Pandoraea commovens
KEGG pathway pcom00999
Organism: Pandoraea commovens (Prokaryotes > Bacteria > Betaproteobacteria > Pandoraea)
Genes are placed on KEGG's reference pathway by orthology. The organism may not use every step.
Class: Metabolism > Biosynthesis of other secondary metabolites

Reactions:
L-Methionine => S-Adenosyl-L-methionine. Orthophosphate + Diphosphate + S-Adenosyl-L-methionine <=> ATP + L-Methionine + H2O (R00177, EC 2.5.1.6). Catalysed by S-adenosylmethionine synthetase: metK (NTU39_01460).
cis-beta-D-Glucosyl-2-hydroxycinnamate => cis-2-Hydroxycinnamate. cis-beta-D-Glucosyl-2-hydroxycinnamate + H2O <=> cis-2-Hydroxycinnamate + D-Glucose (R04998, EC 3.2.1.21). Catalysed by beta-glucosidase: bglX (NTU39_04170).
3-Dehydroshikimate => 3,5-Dehydroshikimate. 3-Dehydroshikimate + NADP+ <=> 3,5-Dehydroshikimate + NADPH + H+ (R12885, EC 1.1.1.25). Catalysed by shikimate dehydrogenase: aroE (NTU39_23635).
